scatter factor/hepatocyte growth factor signaling pathway
Rattus rattus, Rat Genome Database Pathway Ontology annotations

Scatter factor/hepatocyte growth factor signaling impacts on various biological processes such as proliferation and survival, morphogenesis and motility. SF/HGF and its receptor c-Met have also been implicated in tumor growth and angiogenesis.

Identifier: PW:0000578
Parent terms: is a growth factor signaling pathway
Child terms with annotated genes: altered scatter factor/hepatocyte growth factor signaling pathway (1)
Evidence codes: ISO sequence orthology

Genes annotated directly (11):
- Cbl (Cbl proto-oncogene): ISO PMID:18175071
- Crkl (CRK like proto-oncogene, adaptor protein): ISO PMID:14685170
- Gab1 (GRB2 associated binding protein 1): ISO PMID:14685170
- Grb2 (growth factor receptor bound protein 2): ISO PMID:14685170
- Hgf (hepatocyte growth factor): ISO PMID:14685170
- Met (MET proto-oncogene, receptor tyrosine kinase): ISO PMID:14685170; ISO PMID:17065554
- Pik3r1 (phosphoinositide-3-kinase regulatory subunit 1): ISO PMID:14685170
- Plcg1 (phospholipase C gamma 1): ISO PMID:14685170
- Ptpn11 (protein tyrosine phosphatase non-receptor type 11): ISO PMID:14685170
- Shc1 (SHC adaptor protein 1): ISO PMID:14685170
- Src (SRC proto-oncogene, non-receptor tyrosine kinase): ISO PMID:14685170
